Isopentenyl diphosphate biosynthesis via DXP pathway in Paenibacillus sacheonensis

Class: Isoprenoid biosynthesis. Proteins placed by automatic annotation (unreviewed entries).

Sub-pathway: isopentenyl diphosphate from 1-deoxy-D-xylulose 5-phosphate
Step 1 of 6: 1-deoxy-D-xylulose-5-phosphate reductoisomerase (EC 1.1.1.267). Genes: dxr (GT003_09395, A0A7X4YPF4)
  2-C-methyl-D-erythritol 4-phosphate + NADP(+) = 1-deoxy-D-xylulose 5-phosphate + NADPH + H(+) [RHEA:13717]
Step 2 of 6: 2-C-methyl-D-erythritol 4-phosphate cytidylyltransferase (EC 2.7.7.60). Genes: ispD (GT003_30125, A0A7X4YX69)
  2-C-methyl-D-erythritol 4-phosphate + CTP + H(+) = 4-CDP-2-C-methyl-D-erythritol + diphosphate [RHEA:13429]
Step 3 of 6: 4-(cytidine 5'-diphospho)-2-C-methyl-D-erythritol kinase (EC 2.7.1.148). Genes: ispE (GT003_30600, A0A7X4YXQ0)
  4-CDP-2-C-methyl-D-erythritol + ATP = 4-CDP-2-C-methyl-D-erythritol 2-phosphate + ADP + H(+) [RHEA:18437]
Step 4 of 6: 2-C-methyl-D-erythritol 2,4-cyclodiphosphate synthase (EC 4.6.1.12). Genes: ispF (GT003_30130, A0A7X4YVE1)
  4-CDP-2-C-methyl-D-erythritol 2-phosphate = 2-C-methyl-D-erythritol 2,4-cyclic diphosphate + CMP [RHEA:23864]
Step 5 of 6: (E)-4-hydroxy-3-methylbut-2-enyl-diphosphate synthase (flavodoxin) (EC 1.17.7.3). Genes: ispG (GT003_02440, A0A7X5BWS7)
  (2E)-4-hydroxy-3-methylbut-2-enyl diphosphate + oxidized [flavodoxin] + H2O + 2 H(+) = 2-C-methyl-D-erythritol 2,4-cyclic diphosphate + reduced [flavodoxin] [RHEA:43604]
Step 6 of 6: 4-hydroxy-3-methylbut-2-enyl diphosphate reductase (EC 1.17.7.4). Genes: ispH (GT003_12035, A0A7X5C1T0)
  dimethylallyl diphosphate + 2 oxidized [2Fe-2S]-[ferredoxin] + H2O = (2E)-4-hydroxy-3-methylbut-2-enyl diphosphate + 2 reduced [2Fe-2S]-[ferredoxin] + 2 H(+) [RHEA:24825]
  isopentenyl diphosphate + 2 oxidized [2Fe-2S]-[ferredoxin] + H2O = (2E)-4-hydroxy-3-methylbut-2-enyl diphosphate + 2 reduced [2Fe-2S]-[ferredoxin] + 2 H(+) [RHEA:24488]
